MapMan bin: Cell wall organisation > lignin > monolignol biosynthesis > Cyt-P450 hydroxylase electron supply
Species: Lotus japonicus
Database: MapMan bin assignment (MapMan store resource 543)
Identifier: 21.6.1.10
Parent bin: Cell wall organisation > lignin > monolignol biosynthesis
Child terms with annotated genes: Cell wall organisation > lignin > monolignol biosynthesis > Cyt-P450 hydroxylase electron supply > NADPH:cytochrome P450 reductase (ATR) (3)

Cell wall organisation > lignin > monolignol biosynthesis > Cyt-P450 hydroxylase electron supply > NADPH:cytochrome P450 reductase (ATR) (3):
- lotjagi4g1v0301400
- lotjagi4g1v0301300
- lotjagi1g1v0345200
